Pathway: Phenylalanine metabolism - Echinicola soli
KEGG pathway echi00360
Organism: Echinicola soli (Prokaryotes > Bacteria > Bacteroidota > Echinicola)
Derived from the reference map by orthology, which does not show that the pathway is active here.
Only part of this genome's gene assignments is listed here.
Class: Metabolism > Amino acid metabolism

[Reactions]
- 2-(1,2-Epoxy-1,2-dihydrophenyl)acetyl-CoA <=> 2-Oxepin-2(3H)-ylideneacetyl-CoA (R09837, EC 5.3.3.18). Catalysed by 2-(1,2-epoxy-1,2-dihydrophenyl)acetyl-CoA isomerase: FKX85_00330.
- 3-Oxo-5,6-dehydrosuberyl-CoA => 5-Carboxy-2-pentenoyl-CoA. 3-Oxo-5,6-dehydrosuberyl-CoA + CoA <=> 5-Carboxy-2-pentenoyl-CoA + Acetyl-CoA (R09839, EC 2.3.1.223). Catalysed by 2-(1,2-epoxy-1,2-dihydrophenyl)acetyl-CoA isomerase: FKX85_00330.
- (3S)-3-Hydroxyadipyl-CoA => 3-Oxoadipyl-CoA. (3S)-3-Hydroxyadipyl-CoA + NAD+ <=> 3-Oxoadipyl-CoA + NADH + H+ (R06941, EC 1.1.1.157). Catalysed by 3-hydroxybutyryl-CoA dehydrogenase: FKX85_17050.
- Phenylpyruvate <=> L-Phenylalanine. L-Phenylalanine + 2-Oxoglutarate <=> Phenylpyruvate + L-Glutamate (R00694, EC 2.6.1.1, 2.6.1.9). Catalysed by aspartate aminotransferase: FKX85_03030; histidinol-phosphate aminotransferase: hisC (FKX85_11725).
- D-Phenylalanine => Phenylpyruvate. D-Phenylalanine + H2O + Quinone <=> Phenylpyruvate + Ammonia + Hydroquinone (R01374, EC 1.4.5.1). Catalysed by D-amino-acid dehydrogenase: FKX85_18540.
- Phenylpyruvate => 2-Hydroxyphenylacetate. Phenylpyruvate + Oxygen <=> 2-Hydroxyphenylacetate + CO2 (R01372, EC 1.13.11.27). Catalysed by 4-hydroxyphenylpyruvate dioxygenase: hppD (FKX85_14100).
- L-Phenylalanine => 2-Phenylacetamide. L-Phenylalanine + Oxygen <=> 2-Phenylacetamide + CO2 (R00698, EC 1.11.1.21). Catalysed by catalase-peroxidase: katG (FKX85_05425), katG (FKX85_09425).
- L-Phenylalanine => Phenethylamine. L-Phenylalanine <=> Phenethylamine + CO2 (R00699, EC 4.1.1.28). Catalysed by aromatic-L-amino-acid/L-tryptophan decarboxylase: FKX85_05025.
- L-Phenylalanine => L-Tyrosine. Tetrahydrobiopterin + L-Phenylalanine + Oxygen <=> Dihydrobiopterin + L-Tyrosine + H2O (R01795, EC 1.14.16.1). Catalysed by phenylalanine-4-hydroxylase: FKX85_12015.
